# ABC transporters - Hydrocurvibacter mobilis
KEGG pathway hmz02010
Organism: Hydrocurvibacter mobilis (Prokaryotes > Bacteria > Campylobacterota > Hydrocurvibacte)
Projected from a reference pathway through KEGG orthologs, so not all of it need apply to this organism.
Only part of this genome's gene assignments is listed here.
Class: Environmental Information Processing > Membrane transport

The ATP-binding cassette (ABC) transporters form one of the largest known protein families, and are widespread in bacteria, archaea, and eukaryotes. They couple ATP hydrolysis to active transport of a wide variety of substrates such as ions, sugars, lipids, sterols, peptides, proteins, and drugs. The structure of a prokaryotic ABC transporter usually consists of three components; typically two integral membrane proteins each having six transmembrane segments, two peripheral proteins that bind and hydrolyze ATP, and a periplasmic (or lipoprotein) substrate-binding protein. Many of the genes for the three components form operons as in fact observed in many bacterial and archaeal genomes. On the other hand, in a typical eukaryotic ABC transporter, the membrane spanning protein and the ATP-binding protein are fused, forming a multi-domain protein with the membrane-spanning domain (MSD) and the nucleotide-binding domain (NBD).

## Interactions and regulation (reference wiring, genes placed by orthology)
* Orthophosphate is linked to the complex of pstA + pstC + pstS (relation type not given).
* Molybdate is linked to modA (relation type not given).
* Lipopolysaccharide is linked to lptB (relation type not given).
* Phospholipid is linked to WCX87_02820 [mlaF] (relation type not given).
* Zinc cation is linked to the complex of WCX87_11215 [znuC] + WCX87_11220 [znuA] (relation type not given).

## Genes
* modA (WCX87_05550): molybdate transport system substrate-binding protein [K02020]
* pstC (WCX87_06040): phosphate transport system permease protein [K02037]
* pstA (WCX87_06035): phosphate transport system permease protein [K02038]
* pstS (WCX87_06045): phosphate transport system substrate-binding protein [K02040]
* WCX87_02820: ATP-binding cassette domain-containing protein [K02065]
* lptB (WCX87_06000): lipopolysaccharide export system ATP-binding protein [K06861; EC 7.5.2.5]
* WCX87_11220: metal ABC transporter substrate-binding protein [K09815]
* WCX87_11215: metal ABC transporter ATP-binding protein [K09817; EC 7.2.2.20]
* WCX87_03750: type I secretion system permease/ATPase [K12541]
